Fatty acid biosynthesis in Actinoplanes italicus

Class: Lipid metabolism. Proteins placed by automatic annotation (unreviewed entries).

Member: beta-ketoacyl-[acyl-carrier-protein] synthase III (EC 2.3.1.180). Genes: fabH (CLV67_103174, A0A2T0KIT0)
  malonyl-[ACP] + acetyl-CoA + H(+) = 3-oxobutanoyl-[ACP] + CO2 + CoA [RHEA:12080]
Member: beta-ketoacyl-[acyl-carrier-protein] synthase I (EC 2.3.1.41); beta-ketoacyl-[acyl-carrier-protein] synthase II (EC 2.3.1.179). Genes: CLV67_103172 (A0A2T0KIS9)
  a fatty acyl-[ACP] + malonyl-[ACP] + H(+) = a 3-oxoacyl-[ACP] + holo-[ACP] + CO2 [RHEA:22836]
  (9Z)-hexadecenoyl-[ACP] + malonyl-[ACP] + H(+) = 3-oxo-(11Z)-octadecenoyl-[ACP] + holo-[ACP] + CO2 [RHEA:55040]
Other members. Genes: acpP (CLV67_103173, A0A2T0KJC5)
